Glycolysis in Sporosarcina luteola

Class: Carbohydrate degradation. Proteins placed by automatic annotation (unreviewed entries).

Sub-pathway: D-glyceraldehyde 3-phosphate and glycerone phosphate from D-glucose
Step 3 of 4: 6-phosphofructokinase (EC 2.7.1.11). Genes: pfkA (SLU01_05370, A0A511Z448)
  beta-D-fructose 6-phosphate + ATP = beta-D-fructose 1,6-bisphosphate + ADP + H(+) [RHEA:16109]

Sub-pathway: D-glyceraldehyde 3-phosphate from glycerone phosphate
Step 1 of 1: triose-phosphate isomerase (EC 5.3.1.1). Genes: tpiA (SLU01_11120, A0A511Z5U8)
  D-glyceraldehyde 3-phosphate = dihydroxyacetone phosphate [RHEA:18585]

Sub-pathway: pyruvate from D-glyceraldehyde 3-phosphate
Step 2 of 5: phosphoglycerate kinase (EC 2.7.2.3). Genes: pgk (SLU01_11110, A0A511Z5S8)
  (2R)-3-phosphoglycerate + ATP = (2R)-3-phospho-glyceroyl phosphate + ADP [RHEA:14801]
Step 3 of 5: phosphoglycerate mutase (2,3-diphosphoglycerate-dependent) (EC 5.4.2.11); phosphoglycerate mutase (2,3-diphosphoglycerate-independent) (EC 5.4.2.12). Genes: gpmI (SLU01_11130, A0A511Z5S3)
  (2R)-2-phosphoglycerate = (2R)-3-phosphoglycerate [RHEA:15901]
Step 4 of 5: phosphopyruvate hydratase (EC 4.2.1.11). Genes: eno (SLU01_11140, A0A511Z5W5)
  (2R)-2-phosphoglycerate = phosphoenolpyruvate + H2O [RHEA:10164]
Step 5 of 5: pyruvate kinase (EC 2.7.1.40). Genes: pyk (SLU01_05380, A0A511Z457)
  pyruvate + ATP = phosphoenolpyruvate + ADP + H(+) [RHEA:18157]
